A/V-type ATP synthase in Nitrososphaera viennensis EN76

Genome GCF_000698785.1 (Nitrososphaerota); 7 of 8 orthologous groups present.

- NtpA, Archaeal/vacuolar-type H+-ATPase catalytic subunit A/Vma1 (COG1155; EC 7.1.2.2): NVIE_RS10990 (WP_075055287.1, 600 aa)
  ATP + H2O + 4 H(+)(in) = ADP + phosphate + 5 H(+)(out)
- NtpB, Archaeal/vacuolar-type H+-ATPase subunit B/Vma2 (COG1156; EC 7.1.2.2): NVIE_RS10995 (WP_075055288.1, 463 aa)
  ATP + H2O + 4 H(+)(in) = ADP + phosphate + 5 H(+)(out)
- NtpI, Archaeal/vacuolar-type H+-ATPase subunit I/STV1 (COG1269; EC 7.1.2.2): NVIE_RS11010 (WP_075055290.1, 706 aa)
  ATP + H2O + 4 H(+)(in) = ADP + phosphate + 5 H(+)(out)
- NtpE, Archaeal/vacuolar-type H+-ATPase subunit E/Vma4 (COG1390; EC 7.1.2.2): NVIE_RS10985 (WP_158435211.1, 187 aa)
  ATP + H2O + 4 H(+)(in) = ADP + phosphate + 5 H(+)(out)
- NtpD, Archaeal/vacuolar-type H+-ATPase subunit D/Vma8 (COG1394; EC 7.1.2.2): NVIE_RS11000 (WP_075055289.1, 220 aa)
  ATP + H2O + 4 H(+)(in) = ADP + phosphate + 5 H(+)(out)
- NtpF, Archaeal/vacuolar-type H+-ATPase subunit F/Vma7 (COG1436; EC 7.1.2.2): NVIE_RS02760 (WP_075053915.1, 98 aa)
  ATP + H2O + 4 H(+)(in) = ADP + phosphate + 5 H(+)(out)
- NtpC, Archaeal/vacuolar-type H+-ATPase subunit C/Vma6 (COG1527; EC 7.1.2.2): NVIE_RS11020 (WP_075055292.1, 353 aa)
  ATP + H2O + 4 H(+)(in) = ADP + phosphate + 5 H(+)(out)
Not found in this genome: NtpH (COG2811)
